Organism: Candidatus Riesia pediculicola USDA, genome GCF_000093065.1 (Gammaproteobacteria); 2 of 3 orthologous groups of one pathway present.

- LipA, Lipoate synthase (COG0320; EC 2.8.1.8): RIEPE_RS00370 (WP_013087435.1, 290 aa)
- LipB, Lipoate-protein ligase B (COG0321; EC 2.3.1.181): RIEPE_RS00365 (WP_013087638.1, 205 aa)
Not found in this genome: LplA (COG0095)

Pathway or system: Lipoate biosynthesis.
